L-proline biosynthesis in Chaetomium globosum CBS 148.51

Class: Amino-acid biosynthesis. Proteins placed by automatic annotation (unreviewed entries).

Sub-pathway: L-glutamate 5-semialdehyde from L-glutamate
Step 2 of 2: glutamate-5-semialdehyde dehydrogenase (EC 1.2.1.41). Genes: CHGG_00574 (Q2HGT0)
  L-glutamate 5-semialdehyde + phosphate + NADP(+) = L-glutamyl 5-phosphate + NADPH + H(+) [RHEA:19541]

Sub-pathway: L-glutamate 5-semialdehyde from L-ornithine
Step 1 of 1: ornithine aminotransferase (EC 2.6.1.13). Genes: CHGG_05592 (Q2H6X3)
  a 2-oxocarboxylate + L-ornithine = L-glutamate 5-semialdehyde + an L-alpha-amino acid [RHEA:13877]

Sub-pathway: L-proline from L-glutamate 5-semialdehyde
Step 1 of 1: pyrroline-5-carboxylate reductase (EC 1.5.1.2). Genes: CHGG_05728 (Q2H6I7)
  L-proline + NADP(+) = (S)-1-pyrroline-5-carboxylate + NADPH + 2 H(+) [RHEA:14109]
